Organism: Spirodela polyrhiza
Source: MapMan bin assignment (MapMan store resource 545)

Sensor (1):
spipo0g0014800

MRNA chaperone (3):
spipo1g0065200, spipo4g0114200, spipo9g0041000

Protein kinase (2):
spipo0g0183300, spipo8g0025400

ICE-CBF acclimation transcriptional cascade (2):
spipo0g0129300, spipo4g0062100

MapMan bin: External stimuli response > temperature > cold response
Identifier: 26.4.3
Parent bin: External stimuli response > temperature
Child terms with annotated genes: External stimuli response > temperature > cold response > cold sensor (COLD1) (1); External stimuli response > temperature > cold response > cold-responsive mRNA chaperone (CSD) (3); External stimuli response > temperature > cold response > cold-responsive protein kinase (CRPK) (2); External stimuli response > temperature > cold response > ICE-CBF cold acclimation transcriptional cascade (2)
